Fatty acid desaturation (even-chain) in Physeter macrocephalus
Subsystem of 9755 (GEMsforTrophicLevels), a genome-scale metabolic model of Physeter macrocephalus. It holds 12 reactions and 8 genes.

1. Stearoyl Coenzyme A 9-Desaturase (HMR_2281), EC 1.14.19.1
   H+ + myristoyl-CoA + NADPH + O2 -> (9E)-tetradecenoyl-CoA + 2 H2O + NADP+  (cytosol)
   Genes: SCD5 or SCD

2. Stearoyl Coenzyme A 9-Desaturase (HMR_2282), EC 1.14.19.1
   H+ + myristoyl-CoA + NADPH + O2 -> (7Z)-tetradecenoyl-CoA + 2 H2O + NADP+  (cytosol)
   Genes: SCD5 or SCD

3. Stearoyl Coenzyme A 9-Desaturase (HMR_2284), EC 1.14.19.1
   H+ + myristoyl-CoA + NADPH + O2 -> 5-tetradecenoyl-CoA + 2 H2O + NADP+  (cytosol)
   Genes: SCD5 or SCD

4. HMR_2286, EC 1.14.19.1
   H+ + NADPH + O2 + palmitoyl-CoA -> 2 H2O + NADP+ + palmitoleoyl-CoA  (cytosol)
   Genes: SCD5 or SCD

5. Stearoyl Coenzyme A 9-Desaturase (HMR_2287), EC 1.14.19.1
   H+ + NADPH + O2 + palmitoyl-CoA -> 7-hexadecenoyl-CoA + 2 H2O + NADP+  (cytosol)
   Genes: SCD5 or SCD

6. Stearoyl Coenzyme A 9-Desaturase (HMR_2292), EC 1.14.19.1
   H+ + NADPH + O2 + stearoyl-CoA -> (13Z)-octadecenoyl-CoA + 2 H2O + NADP+  (cytosol)
   Genes: SCD5 or SCD

7. Stearoyl Coenzyme A 9-Desaturase (HMR_2293), EC 1.14.19.1
   H+ + NADPH + O2 + stearoyl-CoA -> cis-vaccenoyl-CoA + 2 H2O + NADP+  (cytosol)
   Genes: SCD5 or SCD

8. HMR_2294, EC 1.14.19.1
   H+ + NADPH + O2 + stearoyl-CoA -> 2 H2O + NADP+ + oleoyl-CoA  (cytosol)
   Genes: SCD5 or LOC102979253 or SCD

9. HMR 2359 (HMR_2359), EC 1.14.19.-
   H+ + NADPH + O2 + oleoyl-CoA -> (6Z,9Z)-octadecadienoyl-CoA + 2 H2O + NADP+  (cytosol)
   Genes: LOC114487991 or FADS1 or ENSPCTG00005009534 or LOC102993101 or FADS3

10. Stearoyl Coenzyme A 9-Desaturase (HMR_2295), EC 1.14.19.1
   H+ + NADPH + O2 + stearoyl-CoA -> (9E)-octadecenoyl-CoA + 2 H2O + NADP+  (cytosol)
   Genes: SCD5 or SCD

11. Stearoyl Coenzyme A 9-Desaturase (HMR_2296), EC 1.14.19.1
   H+ + NADPH + O2 + stearoyl-CoA -> (7Z)-octadecenoyl-CoA + 2 H2O + NADP+  (cytosol)
   Genes: SCD5 or SCD

12. HMR 2365 (HMR_2365), EC 1.14.19.-
   (8Z,11Z)-eicosadienoyl-CoA + H+ + NADPH + O2 -> (5Z,8Z,11Z)-eicosatrienoyl-CoA + 2 H2O + NADP+  (cytosol)
   Genes: LOC114487991 or FADS1 or ENSPCTG00005009534 or LOC102993101 or FADS3